Galactose metabolism in Prevotella amnii DNF00307
Subsystem of AGORA2 Prevotella amnii DNF00307, a genome-scale metabolic model of Prevotella amnii DNF00307, version 2.01. It holds 5 reactions and 3 genes.
Reactions are grouped by the subsystem they have in other AGORA2 strains.

1. b-galactosidase, EC 3.2.1.23
   H2O + Lactose → D-Galactose + D-glucose  (cytoplasm)
   Genes: HMPREF1860_RS04105

2. Galactokinase, EC 2.7.1.6
   ATP + D-Galactose → ADP + D-galactopyranose 1-phosphate + H+  (cytoplasm)
   Genes: HMPREF1860_RS05035

3. UDPglucose-Hexose-1-Phosphate Uridylyltransferase, EC 2.7.7.12
   D-galactopyranose 1-phosphate + UDPglucose ⇌ D-Glucose 1-phosphate + UDP-D-galactose(2-)  (cytoplasm)

4. UTP-Glucose-1-Phosphate Uridylyltransferase, EC 2.7.7.9
   D-Glucose 1-phosphate + H+ + UTP ⇌ Diphosphate + UDPglucose  (cytoplasm)

5. UDPglucose 4-Epimerase, EC 5.1.3.2
   UDPglucose ⇌ UDP-D-galactose(2-)  (cytoplasm)
   Genes: HMPREF1860_RS03605